# Valine, leucine and isoleucine degradation - Pyricularia grisea
KEGG pathway pgri00280
Organism: Pyricularia grisea (Eukaryotes > Fungi > Ascomycetes > Sordariomycetes)
The steps and any description are KEGG's general ones. This genome's genes are matched to them by orthology.
Class: Metabolism > Amino acid metabolism

## Leucine degradation, leucine => acetoacetate + acetyl-CoA (module M00036, complete in this genome)
Step 1: L-Leucine <=> 4-Methyl-2-oxopentanoate. L-Leucine + 2-Oxoglutarate <=> 4-Methyl-2-oxopentanoate + L-Glutamate (R01090, EC 2.6.1.42). Catalysed by branched-chain amino acid aminotransferase: PgNI_05198, PgNI_05300, PgNI_05642, PgNI_08319, PgNI_12586.
Step 2: 4-Methyl-2-oxopentanoate + Enzyme N6-(lipoyl)lysine => [Dihydrolipoyllysine-residue (2-methylpropanoyl)transferase] S-(3-methylbutanoyl)dihydrolipoyllysine. 4-Methyl-2-oxopentanoate + Thiamin diphosphate <=> 3-Methyl-1-hydroxybutyl-ThPP + CO2 (R07601, EC 1.2.4.4). Catalysed by 2-oxoisovalerate dehydrogenase E1 component subunit alpha: PgNI_07106; 2-oxoisovalerate dehydrogenase E1 component subunit beta: PgNI_00929. Then: 3-Methyl-1-hydroxybutyl-ThPP + Enzyme N6-(lipoyl)lysine <=> [Dihydrolipoyllysine-residue (2-methylpropanoyl)transferase] S-(3-methylbutanoyl)dihydrolipoyllysine + Thiamin diphosphate (R07602, EC 1.2.4.4). Catalysed by 2-oxoisovalerate dehydrogenase E1 component subunit alpha: PgNI_07106; 2-oxoisovalerate dehydrogenase E1 component subunit beta: PgNI_00929.
Step 3: [Dihydrolipoyllysine-residue (2-methylpropanoyl)transferase] S-(3-methylbutanoyl)dihydrolipoyllysine => 3-Methylbutanoyl-CoA + Enzyme N6-(dihydrolipoyl)lysine. 3-Methylbutanoyl-CoA + Enzyme N6-(dihydrolipoyl)lysine <=> CoA + [Dihydrolipoyllysine-residue (2-methylpropanoyl)transferase] S-(3-methylbutanoyl)dihydrolipoyllysine (R04097, EC 2.3.1.168). Catalysed by 2-oxoisovalerate dehydrogenase E2 component (dihydrolipoyl transacylase): PgNI_04887.
Step 4: Enzyme N6-(dihydrolipoyl)lysine => Enzyme N6-(lipoyl)lysine. Enzyme N6-(dihydrolipoyl)lysine + NAD+ <=> Enzyme N6-(lipoyl)lysine + NADH + H+ (R07618, EC 1.8.1.4). Catalysed by dihydrolipoyl dehydrogenase: PgNI_00447.
Step 5: From the product of step 3: 3-Methylbutanoyl-CoA => 3-Methylcrotonyl-CoA. 3-Methylbutanoyl-CoA + FAD <=> 3-Methylcrotonyl-CoA + FADH2 (R04095, EC 1.3.8.4, 1.3.8.7). Catalysed by acyl-CoA dehydrogenase: PgNI_02826; isovaleryl-CoA dehydrogenase: PgNI_10880.
Step 6: 3-Methylcrotonyl-CoA => 3-Methylglutaconyl-CoA. ATP + 3-Methylcrotonyl-CoA + HCO3- <=> ADP + Orthophosphate + 3-Methylglutaconyl-CoA (R04138, EC 6.4.1.4). Catalysed by 3-methylcrotonyl-CoA carboxylase alpha subunit: PgNI_10152; 3-methylcrotonyl-CoA carboxylase beta subunit: PgNI_10879.
Step 7: 3-Methylglutaconyl-CoA <=> (S)-3-Hydroxy-3-methylglutaryl-CoA. (S)-3-Hydroxy-3-methylglutaryl-CoA <=> 3-Methylglutaconyl-CoA + H2O (R02085, EC 4.2.1.18). Catalysed by methylglutaconyl-CoA hydratase: PgNI_00718.
Step 8: (S)-3-Hydroxy-3-methylglutaryl-CoA => Acetoacetate. (S)-3-Hydroxy-3-methylglutaryl-CoA <=> Acetyl-CoA + Acetoacetate (R01360, EC 4.1.3.4). Catalysed by hydroxymethylglutaryl-CoA lyase: PgNI_06128.

## Further reactions
* 3-Methyl-2-oxobutanoic acid + Thiamin diphosphate => 2-Methyl-1-hydroxypropyl-ThPP. 3-Methyl-2-oxobutanoic acid + Thiamin diphosphate <=> 2-Methyl-1-hydroxypropyl-ThPP + CO2 (R07599, EC 1.2.4.4). Catalysed by 2-oxoisovalerate dehydrogenase E1 component subunit alpha: PgNI_07106; 2-oxoisovalerate dehydrogenase E1 component subunit beta: PgNI_00929.
* 2-Methyl-1-hydroxypropyl-ThPP + Enzyme N6-(lipoyl)lysine <=> [Dihydrolipoyllysine-residue (2-methylpropanoyl)transferase] S-(2-methylpropanoyl)dihydrolipoyllysine + Thiamin diphosphate (R07600, EC 1.2.4.4). Catalysed by 2-oxoisovalerate dehydrogenase E1 component subunit alpha: PgNI_07106; 2-oxoisovalerate dehydrogenase E1 component subunit beta: PgNI_00929.
* (S)-3-Methyl-2-oxopentanoic acid + Thiamin diphosphate => 2-Methyl-1-hydroxybutyl-ThPP. (S)-3-Methyl-2-oxopentanoic acid + Thiamin diphosphate <=> 2-Methyl-1-hydroxybutyl-ThPP + CO2 (R07603, EC 1.2.4.4). Catalysed by 2-oxoisovalerate dehydrogenase E1 component subunit alpha: PgNI_07106; 2-oxoisovalerate dehydrogenase E1 component subunit beta: PgNI_00929.
* Enzyme N6-(lipoyl)lysine + 2-Methyl-1-hydroxybutyl-ThPP => [Dihydrolipoyllysine-residue (2-methylpropanoyl)transferase] S-(2-methylbutanoyl)dihydrolipoyllysine + Thiamin diphosphate. 2-Methyl-1-hydroxybutyl-ThPP + Enzyme N6-(lipoyl)lysine <=> [Dihydrolipoyllysine-residue (2-methylpropanoyl)transferase] S-(2-methylbutanoyl)dihydrolipoyllysine + Thiamin diphosphate (R07604, EC 1.2.4.4). Catalysed by 2-oxoisovalerate dehydrogenase E1 component subunit alpha: PgNI_07106; 2-oxoisovalerate dehydrogenase E1 component subunit beta: PgNI_00929.
* [Dihydrolipoyllysine-residue (2-methylpropanoyl)transferase] S-(2-methylbutanoyl)dihydrolipoyllysine => (S)-2-Methylbutanoyl-CoA + Enzyme N6-(dihydrolipoyl)lysine. (S)-2-Methylbutanoyl-CoA + Enzyme N6-(dihydrolipoyl)lysine <=> CoA + [Dihydrolipoyllysine-residue (2-methylpropanoyl)transferase] S-(2-methylbutanoyl)dihydrolipoyllysine (R03174, EC 2.3.1.168). Catalysed by 2-oxoisovalerate dehydrogenase E2 component (dihydrolipoyl transacylase): PgNI_04887.
* (S)-2-Methylbutanoyl-CoA => 2-Methylbut-2-enoyl-CoA. (S)-2-Methylbutanoyl-CoA + Acceptor <=> 2-Methylbut-2-enoyl-CoA + Reduced acceptor (R03172, EC 1.3.8.5, 1.3.8.7). Catalysed by acyl-CoA dehydrogenase: PgNI_02826; short-chain 2-methylacyl-CoA dehydrogenase: PgNI_07255.
* 2-Methylbut-2-enoyl-CoA => (2S,3S)-3-Hydroxy-2-methylbutanoyl-CoA. (2S,3S)-3-Hydroxy-2-methylbutanoyl-CoA <=> 2-Methylbut-2-enoyl-CoA + H2O (R04204, EC 4.2.1.17). Catalysed by enoyl-CoA hydratase: PgNI_09976, PgNI_11804, PgNI_04158.
* 2-Methylacetoacetyl-CoA => Propanoyl-CoA + Acetyl-CoA. Propanoyl-CoA + Acetyl-CoA <=> CoA + 2-Methylacetoacetyl-CoA (R00927, EC 2.3.1.16). Catalysed by acetyl-CoA acyltransferase 1: PgNI_11126, PgNI_11964, PgNI_01558.
* Acetyl-CoA <=> Acetoacetyl-CoA. 2 Acetyl-CoA <=> CoA + Acetoacetyl-CoA (R00238, EC 2.3.1.16, 2.3.1.9). Catalysed by acetyl-CoA C-acetyltransferase: PgNI_00384, PgNI_03740; acetyl-CoA acyltransferase 1: PgNI_11126, PgNI_11964, PgNI_01558.
* Acetyl-CoA + Acetoacetyl-CoA => (S)-3-Hydroxy-3-methylglutaryl-CoA. (S)-3-Hydroxy-3-methylglutaryl-CoA + CoA <=> Acetyl-CoA + H2O + Acetoacetyl-CoA (R01978, EC 2.3.3.10). Catalysed by hydroxymethylglutaryl-CoA synthase: PgNI_08219.
* [Dihydrolipoyllysine-residue (2-methylpropanoyl)transferase] S-(2-methylpropanoyl)dihydrolipoyllysine => 2-Methylpropanoyl-CoA + Enzyme N6-(dihydrolipoyl)lysine. 2-Methylpropanoyl-CoA + Enzyme N6-(dihydrolipoyl)lysine <=> CoA + [Dihydrolipoyllysine-residue (2-methylpropanoyl)transferase] S-(2-methylpropanoyl)dihydrolipoyllysine (R02662, EC 2.3.1.168). Catalysed by 2-oxoisovalerate dehydrogenase E2 component (dihydrolipoyl transacylase): PgNI_04887.
* 2-Methylpropanoyl-CoA => 2-Methylprop-2-enoyl-CoA. 2-Methylpropanoyl-CoA + Acceptor <=> 2-Methylprop-2-enoyl-CoA + Reduced acceptor (R02661, EC 1.3.8.5, 1.3.8.7). Catalysed by acyl-CoA dehydrogenase: PgNI_02826; short-chain 2-methylacyl-CoA dehydrogenase: PgNI_07255.
* 2-Methylprop-2-enoyl-CoA => (S)-3-Hydroxyisobutyryl-CoA. 2-Methylprop-2-enoyl-CoA + H2O <=> (S)-3-Hydroxyisobutyryl-CoA (R04224, EC 4.2.1.17). Catalysed by enoyl-CoA hydratase: PgNI_09976, PgNI_11804, PgNI_04158.
* (S)-3-Hydroxyisobutyryl-CoA => (S)-3-Hydroxyisobutyrate. (S)-3-Hydroxyisobutyryl-CoA + H2O <=> CoA + (S)-3-Hydroxyisobutyrate (R05064, EC 3.1.2.4). Catalysed by 3-hydroxyisobutyryl-CoA hydrolase: PgNI_06905.
* (S)-3-Hydroxyisobutyrate <=> (S)-Methylmalonate semialdehyde. (S)-3-Hydroxyisobutyrate + NAD+ <=> (S)-Methylmalonate semialdehyde + NADH + H+ (R05066, EC 1.1.1.31). Catalysed by 3-hydroxyisobutyrate dehydrogenase: PgNI_10245; 3-hydroxyisobutyrate/3-hydroxypropionate dehydrogenase: PgNI_03807.
* (S)-Methylmalonate semialdehyde => Methylmalonate. (S)-Methylmalonate semialdehyde + NAD+ + H2O <=> Methylmalonate + NADH + H+ (R03869, EC 1.2.1.3). Catalysed by aldehyde dehydrogenase (NAD+): PgNI_07035, PgNI_08575, PgNI_09206, PgNI_00985, PgNI_01295.
* Methylmalonate => (R)-Methylmalonyl-CoA. Methylmalonate + CoA + ATP <=> (R)-Methylmalonyl-CoA + AMP + Diphosphate (R03383, EC 6.2.1.-). Catalysed by malonyl-CoA/methylmalonyl-CoA synthetase: PgNI_04787.
* 3-Methylcrotonyl-CoA <=> 3-Hydroxyisovaleryl-CoA. 3-Hydroxyisovaleryl-CoA <=> 3-Methylcrotonyl-CoA + H2O (R04137, EC 4.2.1.17). Catalysed by enoyl-CoA hydratase: PgNI_09976, PgNI_11804, PgNI_04158.
* Acetoacetate <=> Acetoacetyl-CoA. Succinyl-CoA + Acetoacetate <=> Succinate + Acetoacetyl-CoA (R00410, EC 2.8.3.5). Catalysed by 3-oxoacid CoA-transferase: PgNI_08420.
* Acetoacetate => Acetoacetyl-CoA. ATP + Acetoacetate + CoA <=> AMP + Diphosphate + Acetoacetyl-CoA (R01357, EC 6.2.1.16). Catalysed by acetoacetyl-CoA synthetase: PgNI_09556, PgNI_01569.
* L-Valine <=> 3-Methyl-2-oxobutanoic acid. L-Valine + 2-Oxoglutarate <=> 3-Methyl-2-oxobutanoic acid + L-Glutamate (R01214, EC 2.6.1.42). Catalysed by branched-chain amino acid aminotransferase: PgNI_05198, PgNI_05300, PgNI_05642, PgNI_08319, PgNI_12586.
* 2-Methyl-3-oxopropanoate => Propanoyl-CoA. 2-Methyl-3-oxopropanoate + CoA + NAD+ <=> Propanoyl-CoA + CO2 + NADH + H+ (R00922, EC 1.2.1.27). Catalysed by malonate-semialdehyde dehydrogenase (acetylating) / methylmalonate-semialdehyde dehydrogenase: PgNI_03889.
* L-Isoleucine <=> (S)-3-Methyl-2-oxopentanoic acid. L-Isoleucine + 2-Oxoglutarate <=> (S)-3-Methyl-2-oxopentanoic acid + L-Glutamate (R02199, EC 2.6.1.42). Catalysed by branched-chain amino acid aminotransferase: PgNI_05198, PgNI_05300, PgNI_05642, PgNI_08319, PgNI_12586.
* L-3-Aminoisobutanoate <=> (S)-Methylmalonate semialdehyde. L-3-Aminoisobutanoate + 2-Oxoglutarate <=> (S)-Methylmalonate semialdehyde + L-Glutamate (R04188, EC 2.6.1.22). Catalysed by 4-aminobutyrate aminotransferase / (S)-3-amino-2-methylpropionate transaminase: PgNI_03833.

## Modules complete in this genome
* Leucine degradation, leucine => acetoacetate + acetyl-CoA (M00036)
